MapMan bin: Phytohormone action > strigolactone > biosynthesis
Species: Erigeron canadensis
Database: MapMan bin assignment (PLAZA 5.0)
Identifier: 11.9.1
Parent bin: Phytohormone action > strigolactone
Child terms with annotated genes: Phytohormone action > strigolactone > biosynthesis > carotenoid isomerase (DWARF27) (2); Phytohormone action > strigolactone > biosynthesis > carotenoid cleavage dioxygenase (CCD7) (1); Phytohormone action > strigolactone > biosynthesis > carotenoid cleavage dioxygenase (CCD8) (3); Phytohormone action > strigolactone > biosynthesis > monooxygenase (MAX1) (4); Phytohormone action > strigolactone > biosynthesis > oxidoreductase (LBO) (1)

Phytohormone action > strigolactone > biosynthesis > carotenoid isomerase (DWARF27) (2):
ECA247G0338 ECA247G1754

Phytohormone action > strigolactone > biosynthesis > carotenoid cleavage dioxygenase (CCD7) (1):
ECA240G4128

Phytohormone action > strigolactone > biosynthesis > carotenoid cleavage dioxygenase (CCD8) (3):
- ECA233G5490
- ECA248G1215
- ECA248G1482

Phytohormone action > strigolactone > biosynthesis > monooxygenase (MAX1) (4):
- ECA233G0429
- ECA233G1458
- ECA233G5588
- ECA238G3995

Phytohormone action > strigolactone > biosynthesis > oxidoreductase (LBO) (1):
ECA233G4541
